MapMan bin: RNA processing > organelle machinery > post-transcriptional gene expression regulation > plastidial transcript stability factor (HCF107)
Species: Chenopodium quinoa
Database: MapMan bin assignment (PLAZA 5.0)
Identifier: 16.11.5.5
Parent bin: RNA processing > organelle machinery > post-transcriptional gene expression regulation

Genes assigned to this bin (3):
- AUR62014934
- AUR62016204
- LOC110738232 (protein high chlorophyll fluorescent 107-like)
